Phosphatidylethanolamine biosynthesis in Dimargaris cristalligena

Class: Phospholipid metabolism. Proteins placed by automatic annotation (unreviewed entries).

Other members. Genes: BJ085DRAFT_30531 (A0A4P9ZVV1), BJ085DRAFT_15943 (A0A4P9ZX19)
